Tyrosine Biosynthesis (PW294154)

Organism: Bacteroides nordii CL02T12C05
Category: Metabolic
Propagated by homology from PW000806

Summary
Tyrosine is one of the amino acid used in protein synthesis. The tyrosine biosynthesis pathways is connected with the chorismate biosynthesis pathway. Chorismate biosynthesis produce the chorismate, which can further be converted to prephenate by T-protein. Combined with cofactor, NAD, prephenate has been further converted to 4-Hydroxyphenylpyruvic acid by T-protein with generated NADH and carbon dioxide. Tyrosine aminotransferase catalyzes 4-Hydroxyphenylpyruvic acid to tyrosine, and also converts glutamic acid to oxoglutaric acid. Tyrosine will be further catalyzed into various molecules such as 2-iminoacetate, p-Cresol, 5'Deoxyadenosine and L-Methionine; or it will be exported from cell via the lysine exporter.

Genes in the diagram
HMPREF1068_03626

Compounds and other labels in the diagram
2-iminoacetate; 4-Hydroxyphenylpyruvic acid; 5'-Deoxyadenosine; Carbon dioxide; Chorismate; Hydrogen Ion; L-Glutamic acid; L-Methionine; L-Tyrosine; NAD; NADH; NADP; NADPH; O-Phosphotyrosine; Oxoglutaric acid; p-Cresol; Phosphate; Prephenate; Protein; S-Adenosylmethionine; Thiazole; Water